Histidine metabolism - Polyangium aurulentum
KEGG pathway pauu00340
Organism: Polyangium aurulentum (Prokaryotes > Bacteria > Myxococcota > Polyangium)
Genes are placed on KEGG's reference pathway by orthology. The organism may not use every step.
Class: Metabolism > Amino acid metabolism

Histidine biosynthesis, PRPP => histidine (module M00026, complete in this genome):
(1) 5-Phospho-alpha-D-ribose 1-diphosphate <=> 1-(5-Phospho-D-ribosyl)-ATP. 1-(5-Phospho-D-ribosyl)-ATP + Diphosphate <=> ATP + 5-Phospho-alpha-D-ribose 1-diphosphate (R01071, EC 2.4.2.17). Catalysed by ATP phosphoribosyltransferase: hisG (E8A73_020325); ATP phosphoribosyltransferase regulatory subunit: E8A73_010715.
(2) 1-(5-Phospho-D-ribosyl)-ATP => Phosphoribosyl-AMP. 1-(5-Phospho-D-ribosyl)-ATP + H2O <=> Phosphoribosyl-AMP + Diphosphate (R04035, EC 3.6.1.31). Catalysed by phosphoribosyl-AMP cyclohydrolase / phosphoribosyl-ATP pyrophosphohydrolase: E8A73_019375.
(3) Phosphoribosyl-AMP => 5-(5-Phospho-D-ribosylaminoformimino)-1-(5-phosphoribosyl)-imidazole-4-carboxamide. Phosphoribosyl-AMP + H2O <=> 5-(5-Phospho-D-ribosylaminoformimino)-1-(5-phosphoribosyl)-imidazole-4-carboxamide (R04037, EC 3.5.4.19). Catalysed by phosphoribosyl-AMP cyclohydrolase / phosphoribosyl-ATP pyrophosphohydrolase: E8A73_019375.
(4) 5-(5-Phospho-D-ribosylaminoformimino)-1-(5-phosphoribosyl)-imidazole-4-carboxamide <=> N-(5'-Phospho-D-1'-ribulosylformimino)-5-amino-1-(5''-phospho-D-ribosyl)-4-imidazolecarboxamide (R04640, EC 5.3.1.16). Catalysed by phosphoribosylformimino-5-aminoimidazole carboxamide ribotide isomerase: E8A73_044195.
(5) N-(5'-Phospho-D-1'-ribulosylformimino)-5-amino-1-(5''-phospho-D-ribosyl)-4-imidazolecarboxamide => D-erythro-1-(Imidazol-4-yl)glycerol 3-phosphate. N-(5'-Phospho-D-1'-ribulosylformimino)-5-amino-1-(5''-phospho-D-ribosyl)-4-imidazolecarboxamide + L-Glutamine <=> D-erythro-1-(Imidazol-4-yl)glycerol 3-phosphate + 1-(5'-Phosphoribosyl)-5-amino-4-imidazolecarboxamide + L-Glutamate (R04558, EC 4.3.2.10). Catalysed by imidazole glycerol-phosphate synthase subunit HisF: hisF (E8A73_047645); imidazole glycerol-phosphate synthase subunit HisH: hisH (E8A73_044130).
(6) D-erythro-1-(Imidazol-4-yl)glycerol 3-phosphate => 3-(Imidazol-4-yl)-2-oxopropyl phosphate. D-erythro-1-(Imidazol-4-yl)glycerol 3-phosphate <=> 3-(Imidazol-4-yl)-2-oxopropyl phosphate + H2O (R03457, EC 4.2.1.19). Catalysed by imidazoleglycerol-phosphate dehydratase: hisB (E8A73_044125).
(7) 3-(Imidazol-4-yl)-2-oxopropyl phosphate <=> L-Histidinol phosphate. L-Histidinol phosphate + 2-Oxoglutarate <=> 3-(Imidazol-4-yl)-2-oxopropyl phosphate + L-Glutamate (R03243, EC 2.6.1.9). Catalysed by histidinol-phosphate aminotransferase: hisC (E8A73_032555).
(8) L-Histidinol phosphate => L-Histidinol. L-Histidinol phosphate + H2O <=> L-Histidinol + Orthophosphate (R03013, EC 3.1.3.15). Catalysed by histidinol-phosphatase: E8A73_029575.
(9) L-Histidinol => L-Histidinal. L-Histidinol + NAD+ <=> L-Histidinal + NADH + H+ (R03012, EC 1.1.1.23). Catalysed by histidinol dehydrogenase: hisD (E8A73_026870).
(10) L-Histidinal => L-Histidine. L-Histidinal + H2O + NAD+ <=> L-Histidine + NADH + H+ (R01163, EC 1.1.1.23). Catalysed by histidinol dehydrogenase: hisD.

Histidine degradation, histidine => N-formiminoglutamate => glutamate (module M00045, partly present):
(1) L-Histidine => Urocanate. L-Histidine <=> Urocanate + Ammonia (R01168, EC 4.3.1.3). Catalysed by histidine ammonia-lyase: hutH (E8A73_004520).
(2) Urocanate => 4-Imidazolone-5-propanoate. 4-Imidazolone-5-propanoate <=> Urocanate + H2O (R02914, EC 4.2.1.49). Catalysed by urocanate hydratase: hutU (E8A73_012145).
(3) 4-Imidazolone-5-propanoate => N-Formimino-L-glutamate. 4-Imidazolone-5-propanoate + H2O <=> N-Formimino-L-glutamate (R02288, EC 3.5.2.7). Catalysed by imidazolonepropionase: hutI (E8A73_001655).
(4) N-Formimino-L-glutamate => N-Formyl-L-glutamate. Reaction R02286. No gene is listed for this step.
(5) N-Formyl-L-glutamate => L-Glutamate. Reaction R00525. No gene is listed for this step.

Further reactions:
- L-Glutamate + L-Cysteine => gamma-L-Glutamyl-L-cysteine. ATP + L-Glutamate + L-Cysteine <=> ADP + Orthophosphate + gamma-L-Glutamyl-L-cysteine (R00894, EC 6.3.2.2). Catalysed by glutamate---cysteine ligase: E8A73_027490.
- L-Histidine => Hercynine. L-Histidine + 3 S-Adenosyl-L-methionine + H+ <=> Hercynine + 3 S-Adenosyl-L-homocysteine (R01169, EC 2.1.1.44). Catalysed by L-histidine Nalpha-methyltransferase: egtD (E8A73_025510).
- Imidazole-4-acetaldehyde => Imidazole-4-acetate. Imidazole-4-acetaldehyde + NAD+ + H2O <=> Imidazole-4-acetate + NADH + H+ (R04065, EC 1.2.1.3). Catalysed by aldehyde dehydrogenase (NAD+): E8A73_027905, E8A73_030285.
- N-Methylhistamine => Methylimidazole acetaldehyde. N-Methylhistamine + H2O + Oxygen <=> Methylimidazole acetaldehyde + Ammonia + Hydrogen peroxide (R04674, EC 1.4.3.4). Catalysed by monoamine oxidase: E8A73_004835, E8A73_006990.

Modules complete in this genome:
- Histidine biosynthesis, PRPP => histidine (M00026)
